Organism: Thermococcus chitonophagus. Proteins placed by automatic annotation (unreviewed entries).

Sub-pathway: N(2)-acetyl-L-ornithine from L-glutamate
Step 3 of 4: N-acetyl-gamma-glutamyl-phosphate reductase (EC 1.2.1.38). Genes: argC (A3L04_03800, A0A170SW55)
  N-acetyl-L-glutamate 5-semialdehyde + phosphate + NADP(+) = N-acetyl-L-glutamyl 5-phosphate + NADPH + H(+) [RHEA:21588]

Sub-pathway: carbamoyl phosphate from bicarbonate
Step 1 of 1: carbamoyl-phosphate synthase (glutamine-hydrolyzing) (EC 6.3.5.5). Genes: carA (A3L04_03960, A0A170SUK5)
  hydrogencarbonate + L-glutamine + 2 ATP + H2O = carbamoyl phosphate + L-glutamate + 2 ADP + phosphate + 2 H(+) [RHEA:18633]
  L-glutamine + H2O = L-glutamate + NH4(+) [RHEA:15889]
Step 1 of 1: carbamoyl-phosphate synthase (glutamine-hydrolyzing) (EC 6.3.5.5); carbamoyl-phosphate synthase (ammonia) (EC 6.3.4.16). Genes: carB (A3L04_03965, A0A161KJ49)
  hydrogencarbonate + L-glutamine + 2 ATP + H2O = carbamoyl phosphate + L-glutamate + 2 ADP + phosphate + 2 H(+) [RHEA:18633]
  hydrogencarbonate + NH4(+) + 2 ATP = carbamoyl phosphate + 2 ADP + phosphate + 2 H(+) [RHEA:18029]

Sub-pathway: L-arginine from L-ornithine and carbamoyl phosphate
Step 2 of 3: argininosuccinate synthase (EC 6.3.4.5). Genes: argG (A3L04_02145, A0A160VQS2)
  L-citrulline + L-aspartate + ATP = 2-(N(omega)-L-arginino)succinate + AMP + diphosphate + H(+) [RHEA:10932]
Step 3 of 3: argininosuccinate lyase (EC 4.3.2.1). Genes: argH (A3L04_02150, A0A160VS36)
  2-(N(omega)-L-arginino)succinate = fumarate + L-arginine [RHEA:24020]

Not placed at a step:
Member: [amino-group carrier protein]-L-2-aminoadipate 6-kinase (EC 2.7.2.17); [amino-group carrier protein]-L-glutamate 6-kinase (EC 2.7.2.19). Genes: lysZ (A3L04_03805, A0A170SW35)
  [amino-group carrier protein]-C-terminal-N-(1,4-dicarboxybutan-1-yl)-L-glutamine + ATP = [amino-group carrier protein]-C-terminal-N-(1-carboxy-5-phosphooxy-5-oxopentan-1-yl)-L-glutamine + ADP [RHEA:41944]
  [amino-group carrier protein]-C-terminal-gamma-(L-glutamyl)-L-glutamate + ATP = [amino-group carrier protein]-C-terminal-gamma-(5-phospho-L-glutamyl)-L-glutamate + ADP [RHEA:52632]
Member: [amino group carrier protein]-gamma-(L-lysyl)-L-glutamate aminotransferase (EC 2.6.1.118); [amino-group carrier protein]-gamma-(L-ornithyl)-L-glutamate aminotransferase (EC 2.6.1.124). Genes: argD (A3L04_03810, A0A2Z2N7F7)
  [amino-group carrier protein]-C-terminal-gamma-(L-lysyl)-L-glutamate + 2-oxoglutarate = [amino-group carrier protein]-C-terminal-N-(1-carboxy-5-oxopentan-1-yl)-L-glutamine + L-glutamate [RHEA:41952]
  [amino-group carrier protein]-C-terminal-gamma-(L-ornithyl)-L-glutamate + 2-oxoglutarate = [amino-group carrier protein]-C-terminal-gamma-(L-glutamyl-5-semialdehyde)-L-glutamate + L-glutamate [RHEA:52672]
Member: [amino group carrier protein]-lysine hydrolase (EC 3.5.1.130); [amino group carrier protein]-ornithine hydrolase (EC 3.5.1.132). Genes: lysK (A3L04_03815, A0A161KJ56)
  [amino-group carrier protein]-C-terminal-gamma-(L-lysyl)-L-glutamate + H2O = [amino-group carrier protein]-C-terminal-L-glutamate + L-lysine [RHEA:48684]
  [amino-group carrier protein]-C-terminal-gamma-(L-ornithyl)-L-glutamate + H2O = [amino-group carrier protein]-C-terminal-L-glutamate + L-ornithine [RHEA:52676]

Pathway: L-arginine biosynthesis (amino-acid biosynthesis) in Thermococcus chitonophagus.
